Carnitine metabolism in Roseicyclus elongatus DSM 19469

Class: Amine and polyamine metabolism. Proteins placed by automatic annotation (unreviewed entries).

Member: carnitine 3-dehydrogenase (EC 1.1.1.108). Genes: roselon_02783 (W8S810)
  carnitine + NAD(+) = 3-dehydrocarnitine + NADH + H(+) [RHEA:19265]
